One subsystem of 730.26 (emmamglass/ProbioticsAndWomensHealth), a genome-scale metabolic model of Pseudactinobacillus ducreyi: 17 reactions and 14 genes.
The model file names no subsystems; reactions are grouped by the subsystem or pathway that their identifiers have in BiGG, VMH, KEGG or MetaCyc, so a group may be only a fragment of its pathway.
Gene identifiers with a prefix, such as hdu:HD_0542, appear to be sequence matches in KEGG and can belong to other species.

- Chitobiose + H2O ⇌ 2 N-Acetyl-beta-D-glucosamine in the cytosol. chitobiose N-acetylglucosaminohydrolase (EC 3.2.1.52), encoded by hdu:HD_0542.
- 5-acetamido-3,5-dideoxy-D-glycero-beta-D-galacto-non-2-ulopyranosonate + CTP → CMP-N-acetylneuraminate + PPi + H+ in the cytosol. CTP:N-acetylneuraminate cytidylyltransferase (EC 2.7.7.43), encoded by hdu:HD_0685.
- NeuNGc + CTP → CMP-NeuNGc + PPi + H+ in the cytosol. Ctp:N-Glycoloylneuraminate Cytidylyltransferase (EC 2.7.7.43), encoded by hdu:HD_0685.
- UDP-L-Ara4O + L-Glutamate ⇌ UDP-L-Ara4N + 2-Oxoglutarate in the cytosol. rxn07474 (EC 2.6.1.87, 2.6.1.92), encoded by drs:DEHRE_13200.
- NADP + UDP-MurNAc ⇌ NADPH + H+ + UDP-N-acetylglucosamine enolpyruvate in the cytosol. UDP-N-acetylmuramate:NADP+ oxidoreductase (EC 1.1.1.158, 1.3.1.98), encoded by hdu:HD_0081.
- UDP-MurNAc + NAD ⇌ NADH + H+ + UDP-N-acetylglucosamine enolpyruvate in the cytosol. UDP-N-acetylmuramate:NADP+ oxidoreductase (EC 1.1.1.158, 1.3.1.98), encoded by hdu:HD_0081.
- 5-acetamido-3,5-dideoxy-D-glycero-beta-D-galacto-non-2-ulopyranosonate ⇌ N-Acetyl-D-mannosamine + Pyruvate in the cytosol. N-Acetylneuraminate pyruvate-lyase (N-acetyl-D-mannosamine-forming) (EC 4.1.3.3), encoded by aeu:ACEE_09275.
- N-Acetylmuramate + Protein N-pros-phosphohistidine ⇌ 2-acetamido-3-O-[(1R)-1-carboxylatoethyl]-2-deoxy-6-O-phosphonato-beta-D-glucopyranose + Protein histidine in the cytosol. Protein-N(pai)-phosphohistidine:sugar N(pai)-phosphotransferase (EC 2.7.1.69), encoded by hdu:HD_0227.
- 2-acetamido-3-O-[(1R)-1-carboxylatoethyl]-2-deoxy-6-O-phosphonato-beta-D-glucopyranose + H2O ⇌ D-Lactate + N-Acetyl-D-glucosamine 6-phosphate in the cytosol. N-Acetylmuramate 6-Phosphate Hydro-Lyase (N-Acetyl-D-Glucosamine 6-Phosphate Forming) (EC 4.2.1.126), encoded by asi:ASU2_10210.
- N-Acetyl-D-glucosamine 6-phosphate + H2O ⇌ Acetate + D-Glucosamine phosphate in the cytosol. N-Acetyl-D-glucosamine-6-phosphate amidohydrolase (EC 3.5.1.25), encoded by hdu:HD_1845.
- D-Glucosamine phosphate ⇌ D-Glucosamine1-phosphate in the cytosol. Phosphoglucosamine Mutase (EC 5.4.2.10), encoded by hdu:HD_0201.
- D-Glucosamine1-phosphate + Acetyl-CoA → CoA + H+ + N-Acetyl-D-glucosamine1-phosphate in the cytosol. Glucosamine-1-Phosphate N-Acetyltransferase (EC 2.3.1.157), encoded by hdu:HD_1511.
- UTP + N-Acetyl-D-glucosamine1-phosphate ⇌ UDP-N-acetylglucosamine + PPi in the cytosol. Udp-N-Acetylglucosamine Diphosphorylase (EC 2.7.7.23), encoded by hdu:HD_1511.
- UDP-N-acetylglucosamine + Phosphoenolpyruvate → UDP-N-acetylglucosamine enolpyruvate + Phosphate in the cytosol. Phosphoenolpyruvate:Udp-N-Acetyl-D-Glucosamine 1-Carboxyvinyl-Transferase (EC 2.5.1.7), encoded by hdu:HD_0253.
- UDP-N-acetylglucosamine ⇌ UDP-N-acetyl-D-mannosamine in the cytosol. UDP-N-acetyl-D-glucosamine 2-epimerase (EC 5.1.3.14), encoded by hdu:HD_1843.
- H2O + 2 NAD + UDP-N-acetyl-D-mannosamine ⇌ UDP-N-acetyl-D-mannosaminouronate + 2 NADH + 3 H+ in the cytosol. UDP-N-acetyl-D-mannosamine:NAD+ 1-oxidoreductase (EC 1.1.1.-, 1.1.1.336), encoded by hdu:HD_1842.
- H2O + D-Glucosamine phosphate ⇌ NH3 + 6-O-phosphonato-beta-D-fructofuranose in the cytosol. D-Glucosamine-6-Phosphate Aminohydrolase (Ketol Isomerizing) (EC 3.5.99.6), encoded by hdu:HD_1847.

Subsystem: Amino sugar and nucleotide sugar metabolism